Organism: Natronoglycomyces albus. Proteins placed by automatic annotation (unreviewed entries).

Sub-pathway: 1-deoxy-D-xylulose 5-phosphate from D-glyceraldehyde 3-phosphate and pyruvate
Step 1 of 1: 1-deoxy-D-xylulose-5-phosphate synthase (EC 2.2.1.7). Genes: dxs (JQS30_05690, A0A895XSV2)
  D-glyceraldehyde 3-phosphate + pyruvate + H(+) = 1-deoxy-D-xylulose 5-phosphate + CO2 [RHEA:12605]

Pathway: 1-deoxy-D-xylulose 5-phosphate biosynthesis (metabolic intermediate biosynthesis) in Natronoglycomyces albus.
